Organism: Pseudotamlana carrageenivorans. Proteins placed by automatic annotation (unreviewed entries).

Sub-pathway: (S)-3-hydroxy-3-methylglutaryl-CoA from (R)-mevalonate
Step 1 of 1: hydroxymethylglutaryl-CoA reductase (EC 1.1.1.88). Genes: C1A40_10870 (A0A2I7SJ39)
  (R)-mevalonate + 2 NAD(+) + CoA = (3S)-3-hydroxy-3-methylglutaryl-CoA + 2 NADH + 2 H(+) [RHEA:14833]

Pathway: (R)-mevalonate degradation (metabolic intermediate metabolism) in Pseudotamlana carrageenivorans.
